Organism: Brassica rapa
Source: MapMan bin assignment (PLAZA 5.0)

Genes assigned to this bin (3):
- BraA02t07707Z
- BraA06t23937Z
- BraA09t37393Z

MapMan bin: Protein homeostasis > ubiquitin-proteasome system > ubiquitin-fold protein deconjugation > SUMO deconjugation > protease (OTS)
Identifier: 19.2.3.2.3
Parent bin: Protein homeostasis > ubiquitin-proteasome system > ubiquitin-fold protein deconjugation > SUMO deconjugation
